beta-Lactam resistance - Leucobacter tenebrionis
KEGG pathway ltn01501
Organism: Leucobacter tenebrionis (Prokaryotes > Bacteria > Actinomycetota > Leucobacter)
Projected from a reference pathway through KEGG orthologs, so not all of it need apply to this organism.
Class: Human Diseases > Drug resistance: antimicrobial

## Interactions and regulation (reference wiring, genes placed by orthology)
  Key: -> activation, -| inhibition, => induced expression, =| repressed expression, --- binding, -+- dissociation, ..> indirect effect, -/- lost interaction, ... state change.
  beta-Lactam antibiotics -| KVY00_15235 [ftsI]
  beta-Lactam antibiotics -> KVY00_13130 [oppA] group (KVY00_13130 [oppA], KVY00_13135 [oppB], KVY00_13140 [oppC], KVY00_13145 [oppF], KVY00_06570 [oppF]) (indirect effect)

## Genes
  KVY00_13130: ABC transporter substrate-binding protein [K15580]
  KVY00_13135: ABC transporter permease [K15581]
  KVY00_13140: ABC transporter permease [K15582]
  KVY00_13145: ABC transporter ATP-binding protein [K10823]
  KVY00_06570: ATP-binding cassette domain-containing protein [K10823]
  KVY00_15235: penicillin-binding protein 2 [K03587; EC 3.4.16.4]
